Fatty acid biosynthesis in Gracilibacillus kekensis

Class: Lipid metabolism. Proteins placed by automatic annotation (unreviewed entries).

Member: beta-ketoacyl-[acyl-carrier-protein] synthase III (EC 2.3.1.180); branched-chain beta-ketoacyl-[acyl-carrier-protein] synthase (EC 2.3.1.300). Genes: fabH (SAMN05216179_0109, A0A1M7IPT3)
  malonyl-[ACP] + acetyl-CoA + H(+) = 3-oxobutanoyl-[ACP] + CO2 + CoA [RHEA:12080]
  2-methylpropanoyl-CoA + malonyl-[ACP] + H(+) = 4-methyl-3-oxopentanoyl-[ACP] + CO2 + CoA [RHEA:42268]
  butanoyl-CoA + malonyl-[ACP] + H(+) = 3-oxohexanoyl-[ACP] + CO2 + CoA [RHEA:42248]
  3-methylbutanoyl-CoA + malonyl-[ACP] + H(+) = 5-methyl-3-oxohexanoyl-[ACP] + CO2 + CoA [RHEA:42272]
  hexanoyl-CoA + malonyl-[ACP] + H(+) = 3-oxooctanoyl-[ACP] + CO2 + CoA [RHEA:42256]
  propanoyl-CoA + malonyl-[ACP] + H(+) = 3-oxopentanoyl-[ACP] + CO2 + CoA [RHEA:42244]
  (2S)-2-methylbutanoyl-CoA + malonyl-[ACP] + H(+) = (4S)-4-methyl-3-oxohexanoyl-[ACP] + CO2 + CoA [RHEA:42276]
  heptanoyl-CoA + malonyl-[ACP] + H(+) = 3-oxononanoyl-[ACP] + CO2 + CoA [RHEA:42260]
  pentanoyl-CoA + malonyl-[ACP] + H(+) = 3-oxoheptanoyl-[ACP] + CO2 + CoA [RHEA:42252]
Member: 3-oxoacyl-[acyl-carrier-protein] reductase (EC 1.1.1.100). Genes: SAMN05216179_2144 (A0A1M7PFI1)
  a (3R)-hydroxyacyl-[ACP] + NADP(+) = a 3-oxoacyl-[ACP] + NADPH + H(+) [RHEA:17397]
Member: beta-ketoacyl-[acyl-carrier-protein] synthase I (EC 2.3.1.41); beta-ketoacyl-[acyl-carrier-protein] synthase II (EC 2.3.1.179). Genes: SAMN05216179_0108 (A0A1M7IP16)
  a fatty acyl-[ACP] + malonyl-[ACP] + H(+) = a 3-oxoacyl-[ACP] + holo-[ACP] + CO2 [RHEA:22836]
  (9Z)-hexadecenoyl-[ACP] + malonyl-[ACP] + H(+) = 3-oxo-(11Z)-octadecenoyl-[ACP] + holo-[ACP] + CO2 [RHEA:55040]
Other members. Genes: SAMN05216179_2047 (A0A1M7P775), acpP (SAMN05216179_2145, A0A1M7PFL4)
